Pathway: Mycolic acid biosynthesis - Crassaminicella thermophila
KEGG pathway crs00074
Organism: Crassaminicella thermophila (Prokaryotes > Bacteria > Clostridia > Crassaminicella)
Genes are placed on KEGG's reference pathway by orthology. The organism may not use every step.
Class: Metabolism > Lipid metabolism

Reactions:
- Malonyl-CoA + Acyl-carrier protein => Malonyl-[acyl-carrier protein]. Malonyl-CoA + Acyl-carrier protein <=> CoA + Malonyl-[acyl-carrier protein] (R01626, EC 2.3.1.39). Catalysed by [acyl-carrier-protein] S-malonyltransferase: fabD (FQB35_06345).
- Apo-[acyl-carrier protein] => Acyl-carrier protein. CoA + Apo-[acyl-carrier protein] <=> Adenosine 3',5'-bisphosphate + Acyl-carrier protein (R01625, EC 2.7.8.7). Catalysed by holo-[acyl-carrier protein] synthase: FQB35_03095.

Other genes on the map:
- acpP (FQB35_06355): acyl carrier protein [K02078]
- FQB35_11010: acyl carrier protein [K02078]
- acpP (FQB35_12710): acyl carrier protein [K02078]
